A KEGG organism pathway
Organism: Candidatus Promineifilum breve (Prokaryotes > Bacteria > Chloroflexota > Promineifilum)
Derived from the reference map by orthology, which does not show that the pathway is active here.

Genes
  CFX0092_A0924: Endonuclease III [K10773; EC 3.2.2.-, 4.2.99.18]
  CFX0092_A1496: Endonuclease III [K10773; EC 3.2.2.-, 4.2.99.18]
  nth (CFX0092_A2236): Endonuclease III [K10773; EC 3.2.2.-, 4.2.99.18]
  CFX0092_A1200: putative Uracil-DNA glycosylase superfamily [K03648; EC 3.2.2.27]
  yfhQ (CFX0092_A3056): putative A/G-specific adenine glycosylase YfhQ [K03575; EC 3.2.2.31]
  CFX0092_A1766: putative 3-methyladenine DNA glycosylase [K03652; EC 3.2.2.21]
  mutM (CFX0092_A2010): Formamidopyrimidine-DNA glycosylase [K10563; EC 3.2.2.23, 4.2.99.18]
  tag (CFX0092_A0508): 3-methyl-adenine DNA glycosylase I, constitutive [K01246; EC 3.2.2.20]
  CFX0092_A1741: Uracil-DNA glycosylase, 4 family protein [K21929; EC 3.2.2.27]
  CFX0092_A0950: conserved protein of unknown function [K21929; EC 3.2.2.27]
  exoA (CFX0092_A3391): Exodeoxyribonuclease [K01142; EC 3.1.11.2]
  nfo (CFX0092_A1963): putative endonuclease 4 [K01151; EC 3.1.21.2]
  polA (CFX0092_A1251): DNA polymerase I [K02335; EC 2.7.7.7]
  recJ (CFX0092_A0974): Single-stranded-DNA-specific exonuclease [K07462; EC 3.1.-.-]
  ligA (CFX0092_A0291): DNA ligase [K01972; EC 6.5.1.2]

This pathway is Base excision repair - Candidatus Promineifilum breve.
KEGG pathway pbf03410
Class: Genetic Information Processing > Replication and repair
